# Bacterial chemotaxis - Viridibacillus arvi
KEGG pathway vij02030
Organism: Viridibacillus arvi (Prokaryotes > Bacteria > Bacilli > Viridibacillus)
The steps and any description are KEGG's general ones. This genome's genes are matched to them by orthology.
Class: Cellular Processes > Cell motility

[Interactions and regulation (reference wiring, genes placed by orthology)]
* JNUCC6_20060 [cheA]/JNUCC6_21530 [cheA] activates JNUCC6_03840 [cheY]/JNUCC6_20010 [cheY], JNUCC6_20055 [cheB] and JNUCC6_18990 [cheV] by phosphorylation.
* JNUCC6_20055 [cheB] activates and inhibits JNUCC6_00330 [mcp] group (JNUCC6_00330 [mcp], JNUCC6_00580 [mcp], JNUCC6_00765 [mcp], JNUCC6_01290 [mcp], JNUCC6_04615 [mcp], JNUCC6_04620 [mcp], JNUCC6_05735 [mcp], JNUCC6_11800 [mcp], JNUCC6_13200 [mcp], JNUCC6_13595 [mcp], JNUCC6_13605 [mcp], JNUCC6_13810 [mcp], JNUCC6_17570 [mcp], JNUCC6_18090 [mcp], JNUCC6_18205 [mcp]) by demethylation.
* JNUCC6_00330 [mcp] group activates the complex of JNUCC6_07245 [cheW]/JNUCC6_20065 [cheW] + JNUCC6_20060 [cheA]/JNUCC6_21530 [cheA].
* JNUCC6_03840 [cheY]/JNUCC6_20010 [cheY] acts indirectly on the complex of fliY + fliM + fliG.
* JNUCC6_03840 [cheY]/JNUCC6_20010 [cheY] dissociates from JNUCC6_20070 [cheC].
* JNUCC6_20070 [cheC] binds JNUCC6_20075 [cheD].
* JNUCC6_20075 [cheD] activates JNUCC6_00330 [mcp] group.
* The complex of fliY + fliM + fliG acts indirectly on the complex of motA + motB.
* JNUCC6_21280 [cheR]/JNUCC6_21535 [cheR] activates and inhibits JNUCC6_00330 [mcp] group by methylation.
* JNUCC6_21555 [cheX] inhibits JNUCC6_03840 [cheY]/JNUCC6_20010 [cheY] by dephosphorylation.
* fliY inhibits JNUCC6_03840 [cheY]/JNUCC6_20010 [cheY] by dephosphorylation.
* D-Ribose activates JNUCC6_08340 [rbsB].

[Genes]
* JNUCC6_00330: CHASE3 domain-containing protein [K03406]
* JNUCC6_00580: methyl-accepting chemotaxis protein [K03406]
* JNUCC6_00765: methyl-accepting chemotaxis protein [K03406]
* JNUCC6_01290: CZB domain-containing protein [K03406]
* JNUCC6_04615: cache domain-containing protein [K03406]
* JNUCC6_04620: methyl-accepting chemotaxis protein [K03406]
* JNUCC6_05735: methyl-accepting chemotaxis protein [K03406]
* JNUCC6_11800: cache domain-containing protein [K03406]
* JNUCC6_13200: hypothetical protein [K03406]
* JNUCC6_13595: HAMP domain-containing protein [K03406]
* JNUCC6_13605: HAMP domain-containing protein [K03406]
* JNUCC6_13810: cache domain-containing protein [K03406]
* JNUCC6_17570: HAMP domain-containing protein [K03406]
* JNUCC6_18090: hypothetical protein [K03406]
* JNUCC6_18205: methyl-accepting chemotaxis protein [K03406]
* JNUCC6_08340: ABC transporter substrate-binding protein [K10439]
* JNUCC6_20060: chemotaxis protein CheA [K03407; EC 2.7.13.3]
* JNUCC6_21530: response regulator [K03407; EC 2.7.13.3]
* JNUCC6_07245: chemotaxis protein CheW [K03408]
* JNUCC6_20065: chemotaxis protein CheW [K03408]
* JNUCC6_03840: response regulator [K03413]
* JNUCC6_20010: response regulator [K03413]
* JNUCC6_20070: chemotaxis protein CheC [K03410]
* JNUCC6_21555: chemotaxis protein CheX [K03409]
* JNUCC6_20055: chemotaxis response regulator protein-glutamate methylesterase [K03412; EC 3.1.1.61, 3.5.1.44]
* JNUCC6_18990: chemotaxis protein CheV [K03415]
* JNUCC6_20075: chemotaxis protein CheD [K03411; EC 3.5.1.44]
* JNUCC6_21280: protein-glutamate O-methyltransferase CheR [K00575; EC 2.1.1.80]
* JNUCC6_21535: protein-glutamate O-methyltransferase CheR [K00575; EC 2.1.1.80]
* fliG (JNUCC6_19945): flagellar motor switch protein FliG [K02410]
* fliM (JNUCC6_20000): flagellar motor switch protein FliM [K02416]
* fliY (JNUCC6_20005): flagellar motor switch phosphatase FliY [K02417]
* motA (JNUCC6_11870): flagellar motor stator protein MotA [K02556]
* motB (JNUCC6_11865): flagellar motor protein MotB [K02557]
